A KEGG organism pathway
Organism: Prevotella sp. oral taxon 299 (Prokaryotes > Bacteria > Bacteroidota > Prevotella)
Genes are placed on KEGG's reference pathway by orthology. The organism may not use every step.

[Reactions]
* Digalactosylceramide => Galactosylceramide. Digalactosylceramide + H2O <=> Galactosylceramide + D-Galactose (R04019, EC 3.2.1.22). Catalysed by alpha-galactosidase: HMPREF0669_00811, HMPREF0669_00808.
* Lactosylceramide => Glucosylceramide. Lactosylceramide + H2O <=> Glucosylceramide + D-Galactose (R03355, EC 3.2.1.23). Catalysed by beta-galactosidase: HMPREF0669_00834, HMPREF0669_00475, HMPREF0669_01377.
* Gangliotriaosylceramide-II3 sulfate => Lactosylceramide sulfate. Gangliotriaosylceramide-II3 sulfate + H2O <=> Lactosylceramide sulfate + N-Acetyl-D-galactosamine (R12963, EC 3.2.1.52). Catalysed by hexosaminidase: HMPREF0669_01749, HMPREF0669_00835, HMPREF0669_00577, HMPREF0669_00654, HMPREF0669_01068, HMPREF0669_01192.
* GM4 => Galactosylceramide. Galactosylceramide + N-Acetylneuraminate <=> GM4 + H2O (R04018, EC 3.2.1.18). Catalysed by sialidase-1: HMPREF0669_01277.
* Globoside => alpha-D-Galactosyl-(1->4)-beta-D-galactosyl-(1->4)-beta-D-glucosyl-(1<->1)-ceramide. alpha-D-Galactosyl-(1->4)-beta-D-galactosyl-(1->4)-beta-D-glucosyl-(1<->1)-ceramide + N-Acetyl-D-galactosamine <=> Globoside + H2O (R04184, EC 3.2.1.52). Catalysed by hexosaminidase: HMPREF0669_01749, HMPREF0669_00835, HMPREF0669_00577, HMPREF0669_00654, HMPREF0669_01068, HMPREF0669_01192.
* alpha-D-Galactosyl-(1->4)-beta-D-galactosyl-(1->4)-beta-D-glucosyl-(1<->1)-ceramide => Lactosylceramide. alpha-D-Galactosyl-(1->4)-beta-D-galactosyl-(1->4)-beta-D-glucosyl-(1<->1)-ceramide + H2O <=> D-Galactose + Lactosylceramide (R03618, EC 3.2.1.22). Catalysed by alpha-galactosidase: HMPREF0669_00811, HMPREF0669_00808.
* N-Acetyl-D-galactosaminyl-(N-acetylneuraminyl)-D-galactosyl-D-glucosylceramide => GM3. N-Acetyl-D-galactosaminyl-(N-acetylneuraminyl)-D-galactosyl-D-glucosylceramide + H2O <=> GM3 + N-Acetyl-D-galactosamine (R04586, EC 3.2.1.52). Catalysed by hexosaminidase: HMPREF0669_01749, HMPREF0669_00835, HMPREF0669_00577, HMPREF0669_00654, HMPREF0669_01068, HMPREF0669_01192.
* GM3 => Lactosylceramide. Lactosylceramide + N-Acetylneuraminate <=> GM3 + H2O (R03491, EC 3.2.1.18). Catalysed by sialidase-1: HMPREF0669_01277.
* GA2 => Lactosylceramide. GA2 + H2O <=> Lactosylceramide + N-Acetyl-D-galactosamine (R03492, EC 3.2.1.52). Catalysed by hexosaminidase: HMPREF0669_01749, HMPREF0669_00835, HMPREF0669_00577, HMPREF0669_00654, HMPREF0669_01068, HMPREF0669_01192.

The pathway described above: Sphingolipid metabolism - Prevotella sp. oral taxon 299
KEGG pathway pro00600
Class: Metabolism > Lipid metabolism
